Organism: Homo sapiens

Components:
1. SOFU1 (Sperm-oocyte fusion protein 1, UniProt Q96L11)
2. ACSL6 (Long-chain-fatty-acid--CoA ligase 6, UniProt Q9UKU0)

hu.MAP: huMAP3_05777.1
Evidence: machine learning method evidence used in automatic assertion (ECO:0008004)

Complex: Predicted complex ACSL6-SOFU1
Complex Portal accession: CPX-17432